Riboflavin biosynthesis in Cryobacterium roopkundense

Class: Cofactor biosynthesis. Proteins placed by automatic annotation (unreviewed entries).

Sub-pathway: 2-hydroxy-3-oxobutyl phosphate from D-ribulose 5-phosphate
Step 1 of 1: 3,4-dihydroxy-2-butanone-4-phosphate synthase (EC 4.1.99.12); GTP cyclohydrolase II (EC 3.5.4.25). Genes: ribA (GY21_11870, A0A099J746)
  D-ribulose 5-phosphate = (2S)-2-hydroxy-3-oxobutyl phosphate + formate + H(+) [RHEA:18457]
  GTP + 4 H2O = 2,5-diamino-6-hydroxy-4-(5-phosphoribosylamino)-pyrimidine + formate + 2 phosphate + 3 H(+) [RHEA:23704]

Sub-pathway: 5-amino-6-(D-ribitylamino)uracil from GTP
Step 2 of 4: diaminohydroxyphosphoribosylaminopyrimidine deaminase (EC 3.5.4.26); 5-amino-6-(5-phosphoribosylamino)uracil reductase (EC 1.1.1.193). Genes: GY21_11860 (A0A099J4Q4)
  2,5-diamino-6-hydroxy-4-(5-phosphoribosylamino)-pyrimidine + H2O + H(+) = 5-amino-6-(5-phospho-D-ribosylamino)uracil + NH4(+) [RHEA:21868]
  5-amino-6-(5-phospho-D-ribitylamino)uracil + NADP(+) = 5-amino-6-(5-phospho-D-ribosylamino)uracil + NADPH + H(+) [RHEA:17845]

Sub-pathway: riboflavin from 2-hydroxy-3-oxobutyl phosphate and 5-amino-6-(D-ribitylamino)uracil
Step 1 of 2: 6,7-dimethyl-8-ribityllumazine synthase (EC 2.5.1.78). Genes: ribH (GY21_11875, A0A099J4F5)
  (2S)-2-hydroxy-3-oxobutyl phosphate + 5-amino-6-(D-ribitylamino)uracil = 6,7-dimethyl-8-(1-D-ribityl)lumazine + phosphate + 2 H2O + H(+) [RHEA:26152]
